Pentose phosphate pathway in Micromonospora deserti

Class: Carbohydrate degradation. Proteins placed by automatic annotation (unreviewed entries).

Sub-pathway: D-glyceraldehyde 3-phosphate and beta-D-fructose 6-phosphate from D-ribose 5-phosphate and D-xylulose 5-phosphate (non-oxidative stage)
Step 2 of 3: transaldolase (EC 2.2.1.2). Genes: tal (C1I99_11015, A0A2W2DIT7)
  D-sedoheptulose 7-phosphate + D-glyceraldehyde 3-phosphate = D-erythrose 4-phosphate + beta-D-fructose 6-phosphate [RHEA:17053]

Sub-pathway: D-ribulose 5-phosphate from D-glucose 6-phosphate (oxidative stage)
Step 1 of 3: glucose-6-phosphate dehydrogenase (NADP(+)) (EC 1.1.1.49); glucose-6-phosphate dehydrogenase [NAD(P)(+)] (EC 1.1.1.363). Genes: zwf (C1I99_02400, A0A2W2CSE7), zwf (C1I99_11025, A0A2W2E3T0)
  D-glucose 6-phosphate + NADP(+) = 6-phospho-D-glucono-1,5-lactone + NADPH + H(+) [RHEA:15841]
Step 2 of 3: 6-phosphogluconolactonase (EC 3.1.1.31). Genes: pgl (C1I99_11035, A0A2W2D1X8)
  6-phospho-D-glucono-1,5-lactone + H2O = 6-phospho-D-gluconate + H(+) [RHEA:12556]
Step 3 of 3: phosphogluconate dehydrogenase (NADP(+)-dependent, decarboxylating) (EC 1.1.1.44). Genes: C1I99_26230 (A0A2W2BSY4)
  6-phospho-D-gluconate + NADP(+) = D-ribulose 5-phosphate + CO2 + NADPH [RHEA:10116]
